NAD(+) biosynthesis in Heyndrickxia oleronia

Class: Cofactor biosynthesis. Proteins placed by automatic annotation (unreviewed entries).

Sub-pathway: nicotinate D-ribonucleotide from nicotinate
Step 1 of 1: nicotinate phosphoribosyltransferase (EC 6.3.4.21). Genes: BWZ43_13855 (A0A8E2I6V4), BWZ43_10185 (A0A8E2I817)
  5-phospho-alpha-D-ribose 1-diphosphate + nicotinate + ATP + H2O = nicotinate beta-D-ribonucleotide + ADP + phosphate + diphosphate [RHEA:36163]

Sub-pathway: deamido-NAD(+) from nicotinate D-ribonucleotide
Step 1 of 1: nicotinate-nucleotide adenylyltransferase (EC 2.7.7.18). Genes: nadD (BWZ43_08055, A0A8E2I8V1), nadD (BWZ43_13860, A0A8E2LEJ5)
  nicotinate beta-D-ribonucleotide + ATP + H(+) = deamido-NAD(+) + diphosphate [RHEA:22860]

Sub-pathway: NAD(+) from deamido-NAD(+) (ammonia route)
Step 1 of 1: NAD(+) synthase (EC 6.3.1.5). Genes: nadE (BWZ43_10180, A0A8E2LDV7)
  deamido-NAD(+) + NH4(+) + ATP = AMP + diphosphate + NAD(+) + H(+) [RHEA:21188]

Sub-pathway: quinolinate from L-kynurenine
Step 2 of 3: kynureninase (EC 3.7.1.3). Genes: kynU (BWZ43_01740, A0A8E2IBW4)
  3-hydroxy-L-kynurenine + H2O = 3-hydroxyanthranilate + L-alanine + H(+) [RHEA:25143]
  L-kynurenine + H2O = anthranilate + L-alanine + H(+) [RHEA:16813]
Step 3 of 3: 3-hydroxyanthranilate 3,4-dioxygenase (EC 1.13.11.6). Genes: nbaC (BWZ43_06840, A0A8E2LF96)
  3-hydroxyanthranilate + O2 = (2Z,4Z)-2-amino-3-carboxymuconate 6-semialdehyde [RHEA:17953]
